L-tryptophan degradation via kynurenine pathway in Nocardioides gansuensis

Class: Amino-acid degradation. Proteins placed by automatic annotation (unreviewed entries).

Sub-pathway: L-kynurenine from L-tryptophan
Step 1 of 2: tryptophan 2,3-dioxygenase (EC 1.13.11.11). Genes: kynA (DDE18_11140, A0A2T8FB02)
  L-tryptophan + O2 = N-formyl-L-kynurenine [RHEA:24536]
